# TP53I13
Organism: Homo sapiens

Predicted complexes listed under this subunit:
TP53I13, CHRNA9 [hu.MAP3]
TP53I13, ANKRD10, CHRNA9 [hu.MAP3]